Glyoxylate cycle in Psychrobacillus insolitus

Class: Carbohydrate metabolism. Proteins placed by automatic annotation (unreviewed entries).

Sub-pathway: (S)-malate from isocitrate
Step 2 of 2: malate synthase (EC 2.3.3.9). Genes: C7437_10882 (A0A2W7MM43)
  glyoxylate + acetyl-CoA + H2O = (S)-malate + CoA + H(+) [RHEA:18181]
